# Ppig
Organism: Mus musculus (translated from human by orthology)
Identifier: A2AR02
Protein name: Peptidyl-prolyl cis-trans isomerase G

Regulation collected from pathway and interaction resources:
Clk1 (Dual specificity protein kinase CLK1) acts on Ppig [HPRD, PhosphoPoint, SPIKE; PMID 8973360, 16189514]
Atm (Serine-protein kinase ATM) acts on Ppig [SPIKE; PMID 17525332]
Nfkb1 (Nuclear factor NF-kappa-B p105 subunit) induces transcription of Ppig [TRRUST, DoRothEA confidence D; PMID 19928584]
Nr3c1 (Glucocorticoid receptor) induces transcription of Ppig [TRRUST, DoRothEA confidence D; PMID 20482443]
Rela (Transcription factor p65) induces transcription of Ppig [TRRUST, DoRothEA confidence D; PMID 19928584]
Binding partners, no direction known: Pnn [HINT, HPRD, Lit-BM-17; PMID 15358154, 33961781]; Rbm39 [HINT, IntAct; PMID 35271311, 25416956]; Rnps1 [HINT, IntAct, SPIKE; PMID 17353931, 33961781, 17145710]; Ywhag [DOMINO, HINT, HPRD, SPIKE; PMID 15324660, 17353931, 17145710]